Organism: Davidia involucrata
Source: MapMan bin assignment (PLAZA 5.0)

Genes assigned to this bin (11):
Dinv04021, Dinv05114, Dinv10617, Dinv13390, Dinv18000, Dinv23127, Dinv25587, Dinv29653, Dinv30986, Dinv37879, Dinv42364

MapMan bin: Chromatin organisation > post-translational histone modification > PRC1 bifunctional histone ubiquitination and methylation reader complex > associated factors > methylation reader (Alfin)
Identifier: 12.3.6.2.2
Parent bin: Chromatin organisation > post-translational histone modification > PRC1 bifunctional histone ubiquitination and methylation reader complex > associated factors
